Organism: Setaria viridis
Source: MapMan bin assignment (PLAZA 5.0)

Genes assigned to this bin (1):
- LOC117850693 (guanine nucleotide-binding protein alpha-1 subunit)

MapMan bin: Multi-process regulation > G-protein-dependent signalling > heterotrimeric G-protein complex > canonical component alpha (GPA)
Identifier: 27.9.2.1
Parent bin: Multi-process regulation > G-protein-dependent signalling > heterotrimeric G-protein complex
